AGORA2 Methanomassiliicoccus luminyensis B10: Methionine and cysteine metabolism
Organism: Methanomassiliicoccus luminyensis B10
15 reactions and 23 genes.
Reactions are grouped by the subsystem they have in other AGORA2 strains.

1. Adenosylhomocysteinase (AHC), EC 3.3.1.1
   S-Adenosyl-L-homocysteine + H2O <=> Adenosine + L-homocysteine  (cytoplasm)
   Genes: g.223963.CDS.2104 or g.223963.CDS.697

2. O-Acetyl-L-homoserine acetate-lyase (AHSERL3), EC 2.5.1.49
   O-Acetyl-L-homoserine + Reduced thioredoxin + thiosulfate(2-) <=> Acetate + H+ + L-homocysteine + Sulfite + Oxidized thioredoxin  (cytoplasm)
   Genes: g.223963.CDS.2322 or g.223963.CDS.1399

3. cysteine synthase (Thiosulfate) (CYSS3r), EC 2.5.1.47
   O-Acetyl-L-serine + Reduced thioredoxin + thiosulfate(2-) <=> Acetate + L-cysteine + H+ + Sulfite + Oxidized thioredoxin  (cytoplasm)
   Genes: g.223963.CDS.1992 or g.223963.CDS.2494

4. Cysteine Desulfhydrase (CYSDS), EC 4.4.1.1
   L-cysteine + H2O => Hydrogen sulfide + Ammonium + Pyruvate  (cytoplasm)
   Genes: g.223963.CDS.2193 or g.223963.CDS.2262

5. O-acetylhomoserine (thiol)-lyase (AHSERL2), EC 2.5.1.49
   O-Acetyl-L-homoserine + Hydrogen sulfide => Acetate + H+ + L-homocysteine  (cytoplasm)
   Genes: g.223963.CDS.2322 or g.223963.CDS.1399

6. Cystathionine Beta-Synthase (CYSTS), EC 4.2.1.22
   L-homocysteine + L-serine => L-cystathionine + H2O  (cytoplasm)
   Genes: g.223963.CDS.2270 or g.223963.CDS.2270

7. Cystathionine G-Lyase (CYSTGL), EC 4.4.1.1
   L-cystathionine + H2O => 2-Oxobutanoate + L-cysteine + Ammonium  (cytoplasm)
   Genes: g.223963.CDS.2193 or g.223963.CDS.2262

8. Methionine Synthase (METS), EC 2.1.1.13
   5-Methyltetrahydrofolate + L-homocysteine => H+ + L-methionine + 5,6,7,8-Tetrahydrofolate  (cytoplasm)
   Genes: g.223963.CDS.759 or g.223963.CDS.2359 or g.223963.CDS.550 or g.223963.CDS.2273 or g.223963.CDS.2276

9. Methionine Adenosyltransferase (METAT), EC 2.5.1.6
   ATP + H2O + L-methionine => S-Adenosyl-L-methionine + phosphate + Diphosphate  (cytoplasm)
   Genes: g.223963.CDS.674 or g.223963.CDS.1612

10. L-methionine-S-oxide reductase, reversible (METSOXR1r), EC 1.8.4.13, 1.8.4.14
   L-Methionine Sulfoxide + Reduced thioredoxin <=> H2O + L-methionine + Oxidized thioredoxin  (cytoplasm)
   Genes: g.223963.CDS.2150

11. cysteine synthase (CYSS), EC 2.5.1.47
   O-Acetyl-L-serine + Hydrogen sulfide => Acetate + L-cysteine + H+  (cytoplasm)
   Genes: g.223963.CDS.1992 or g.223963.CDS.2494

12. O-succinylhomoserine lyase (H2S), irreversible (SHSL2), EC 4.2.99.9
   Hydrogen sulfide + O-Succinyl-L-homoserine => H+ + L-homocysteine + Succinate  (cytoplasm)
   Genes: g.223963.CDS.1399 or g.223963.CDS.2322

13. homoserine O-trans-acetylase (HSERTA), EC 2.3.1.31
   Acetyl-CoA + L-homoserine <=> O-Acetyl-L-homoserine + CoA  (cytoplasm)
   Genes: g.223963.CDS.2558 or g.223963.CDS.1623

14. 3-Mercaptopyruvate Sulfurtransferase (MCPST), EC 2.8.1.2
   hydrogen cyanide + 3-mercaptopyruvate => H+ + Pyruvate + thiocyanate  (cytoplasm)
   Genes: g.223963.CDS.1934 or g.223963.CDS.748

15. Serine acetyltransferase (EC 2.3.1.30) (SERATi)
   Acetyl-CoA + L-serine => O-Acetyl-L-serine + CoA  (cytoplasm)
   Genes: g.223963.CDS.2080 or g.223963.CDS.1484